Organism: Vaccinium macrocarpon
Source: MapMan bin assignment (PLAZA 5.0)

Genes assigned to this bin (1):
- vmacro03567

MapMan bin: Phytohormone action > signalling peptides > NCRP (non-cysteine-rich-peptide) category > CIF-peptide activity > CIF/TWS1-peptide receptor (GSO)
Identifier: 11.10.1.4.3
Parent bin: Phytohormone action > signalling peptides > NCRP (non-cysteine-rich-peptide) category > CIF-peptide activity
